Trehalose biosynthesis in Marchantia polymorpha

Class: Glycan biosynthesis. Proteins placed by automatic annotation (unreviewed entries).

Member: trehalose-phosphatase (EC 3.1.3.12). Genes: MARPO_0036s0112 (A0A2R6X4V3)
  alpha,alpha-trehalose 6-phosphate + H2O = alpha,alpha-trehalose + phosphate [RHEA:23420]
